EMBL GEMs Micromonospora inositola DSM 43819: Exchange and demand reactions
Organism: Micromonospora inositola DSM 43819
161 reactions.

Boundary reactions, extracellular space, both ways: (S)-Propane-1,2-diol; D-Glucose; H2O; 2',3'-Cyclic AMP; 2',3'-Cyclic CMP; 2',3'-Cyclic GMP; 2',3'-Cyclic UMP; H+; 2-Phosphoglycolate; L-Leucine; 3'-AMP; 3'-cmp; 3'-GMP; 3'-UMP; 4-Hydroxybenzaldehyde; L-Alanine; Chloride; L-alanine-D-glutamate-meso-2,6-diaminoheptanedioate-D-alanine; Dextrin; Starch; L-Arabinose; Acetaldehyde; Choline; Phosphate; Acetyl-cystine-bimane; Adenosine; Inosine; Ammonium; Adenine; Acetamide; Agmatine; L-Malate; D-Alanyl-D-alanine; L-Asparagine; D-Alanine; L-Glutamine; L-Threonine; L-Arginine; Allantoin; AMP; Maltose; Amylose (n=300 repeat units, alpha-1,4-glc); D Arabinose; Fe3+; L-Lysine; Ornithine; Arsenite; Arsenate; Potassium; L-Proline; Cellobiose; Bimane; Benzyl alcohol; Benzoate; Calcium; Choline sulfate; Citrate; Magnesium; Mn2+; Co2+; Zinc; Succinate; Oxalate; CMP; CO2; Cu2+; O2; L-Glutamate; Deoxyadenosine; DAMP; Decanoate (n-C10:0); DCMP; Deoxycytidine; DGMP; Deoxyguanosine; D-Lactate; Deoxyribose; DTMP; Ethanolamine; Fe2+; Fumarate; D-Galactose; D-Galactonate; D-Gluconate; D Gluconate; D-Glucarate; Glycerol 3-phosphate; D-Glyceraldehyde; Glycine betaine; Glycolate; Glycogen (n=1500 repeat units) (glc alpha 1,4/6 glc); Glycerol; GMP; Guanosine; Guanine; Hydrogen sulfide; 3-hydroxycinnamic acid; Protoheme; Hexanesulfonate; L-Histidine; 4-Hydroxyphenylacetate; 3-(3-hydroxy-phenyl)propionate; Hypoxanthine; Taurine; L-Isoleucine; IMP; Alpha L Arabinan; Lactose; L-Lactate; Laminaribiose; Laminarin (n=30 repeat units, beta -1,3 glc); Maltoheptaose; Mannotetraose; Two linked disacharide pentapeptide murein units (uncrosslinked, middle of chain); Two disacharide linked murein units, pentapeptide crosslinked tetrapeptide (A2pm->D-ala) (middle of chain); Two disacharide linked murein units, pentapeptide corsslinked tripeptide (A2pm->A2pm) (middle of chain); Three linked disacharide pentapeptide murein units (uncrosslinked, middle of chain); Three disacharide linked murein units (pentapeptide crosslinked tetrapeptide (A2pm->D-ala) tetrapeptide corsslinked tetrapeptide (A2pm->D-ala)) (middle of chain); Melibiose; L-Methionine; Undecaprenyl-diphospho-N-acetylmuramoyl-(N-acetylglucosamine)-L-ala-D-glu-meso-2,6-diaminopimeloyl-D-ala-D-ala; Undecaprenyl diphosphate; Methanesulfonate; Nitrite; UMP; Nitric oxide; Uridine; Undecaprenyl diphosphate galactose-rhamnose-mannose-abequose-acetyl; Octanoate (n-C8:0); Phenylacetic acid; Phthiocerol dimycocerosate A (Mtb); (R)-Pantothenate; Propionate (n-C3:0); L-Prolinylglycine; Putrescine; Pyridoxine; Sulfate; Urate; L-Tryptophan; L-Valine; Raffinose; Ribitol; Spermidine; Urea; D-Ribose; Salmochelin-S4-Fe-III; Salmochelin-S4; D-Sorbitol; Shikimate; Sulfur.

Boundary reactions, extracellular space, both ways: Sucrose; D-tartrate; Trehalose; Uracil; Xanthosine 5'-phosphate; Xanthosine; D-Xylose.

Boundary reactions, cytosol, leaves the system: 4-Hydroxy-benzyl alcohol; 5'-deoxyribose; Lipoate (protein bound); Siroheme.